N-acetylneuraminate metabolism in Peromyscus maniculatus bairdii

Class: Amino-sugar metabolism. Proteins placed by automatic annotation (unreviewed entries).

Member: N-acylneuraminate cytidylyltransferase (EC 2.7.7.43). Genes: Cmas (A0A6I9M5P2)
  an N-acylneuraminate + CTP = a CMP-N-acyl-beta-neuraminate + diphosphate [RHEA:11344]
Member: CMP-N-acetylneuraminate monooxygenase (EC 1.14.18.2). Genes: ENSPEMG00000016934.2 (A0A8C8TTQ2)
  CMP-N-acetyl-beta-neuraminate + 2 Fe(II)-[cytochrome b5] + O2 + 2 H(+) = CMP-N-glycoloyl-beta-neuraminate + 2 Fe(III)-[cytochrome b5] + H2O [RHEA:16145]
